Glutathione biosynthesis in Limimaricola hongkongensis DSM 17492

Class: Sulfur metabolism. Proteins placed by automatic annotation (unreviewed entries).

Sub-pathway: glutathione from L-cysteine and L-glutamate
Step 2 of 2: glutathione synthase (EC 6.3.2.3). Genes: gshB (Lokhon_02339, A0A017H980)
  gamma-L-glutamyl-L-cysteine + glycine + ATP = glutathione + ADP + phosphate + H(+) [RHEA:13557]
